Mycolic acid biosynthesis - Achromobacter xylosoxidans A8
KEGG pathway axy00074
Organism: Achromobacter xylosoxidans A8 (Prokaryotes > Bacteria > Betaproteobacteria > Achromobacter)
Projected from a reference pathway through KEGG orthologs, so not all of it need apply to this organism.
Class: Metabolism > Lipid metabolism

Mycolic acids are alpha-alkyl, beta-hydroxy long-chain fatty acids, which are essential components of the cell walls of mycobacteria and related bacteria such as Nocardia and Rhodococcus. The structures of mycolic acids are composed of a meromycolic chain and an alpha-branch. Functional groups and carbon chain lengths vary depending on the genus, species and strain levels of bacteria. Corynebacteria also synthesize mycolic acids, called corynomycolic acids, which are shorter and less modified than mycobacterial mycolic acids. In mycobacteria, the biosynthetic pathway starts with de novo synthesis and elongation of fatty acids by FAS I and FAS II, respectively. FAS II products undergo further elongation, desaturation and modification to produce meromycolic acids, while carboxylation of very-long-chain acyl-CoA further elongated by FAS I yields carboxyacyl-CoA (alpha-branch). Mycolic beta-ketoester formed by condensation of the activated meromycolic chain and the carboxylated acyl chain, upon reduction, leads to the mature mycolate, TMM (trehalose monomycolate). Mycolyltransferase (Ag85) then catalyzes the transfer of a mycolate from TMM to the cell wall arabinogalactan and to other TMMs to form mAGP and TDM (trehalose dimycolate), respectively.

Reactions:
* Malonyl-CoA + Acyl-carrier protein => Malonyl-[acyl-carrier protein]. Malonyl-CoA + Acyl-carrier protein <=> CoA + Malonyl-[acyl-carrier protein] (R01626, EC 2.3.1.39). Catalysed by [acyl-carrier-protein] S-malonyltransferase: fabD (AXYL_01546).
* Apo-[acyl-carrier protein] => Acyl-carrier protein. CoA + Apo-[acyl-carrier protein] <=> Adenosine 3',5'-bisphosphate + Acyl-carrier protein (R01625, EC 2.7.8.7). Catalysed by holo-[acyl-carrier protein] synthase: acpS (AXYL_04379).

Other genes on the map:
* acpP2 (AXYL_01548): acyl carrier protein 2 [K02078]
* AXYL_02358: phosphopantetheine attachment site family protein [K02078]
* AXYL_02359: acyl carrier domain protein [K02078]
